Organism: Anaerocolumna cellulosilytica. Proteins placed by automatic annotation (unreviewed entries).

Sub-pathway: L-glutamate 5-semialdehyde from L-glutamate
Step 1 of 2: glutamate 5-kinase (EC 2.7.2.11). Genes: proB (acsn021_29140, A0A6S6R7X2)
  L-glutamate + ATP = L-glutamyl 5-phosphate + ADP [RHEA:14877]
Step 2 of 2: glutamate-5-semialdehyde dehydrogenase (EC 1.2.1.41). Genes: proA (acsn021_29110, A0A6S6R7K6)
  L-glutamate 5-semialdehyde + phosphate + NADP(+) = L-glutamyl 5-phosphate + NADPH + H(+) [RHEA:19541]

Sub-pathway: L-proline from L-glutamate 5-semialdehyde
Step 1 of 1: pyrroline-5-carboxylate reductase (EC 1.5.1.2). Genes: proC (acsn021_28910, A0A6S6R7I2)
  L-proline + NADP(+) = (S)-1-pyrroline-5-carboxylate + NADPH + 2 H(+) [RHEA:14109]
  L-proline + NAD(+) = (S)-1-pyrroline-5-carboxylate + NADH + 2 H(+) [RHEA:14105]

Pathway: L-proline biosynthesis (amino-acid biosynthesis) in Anaerocolumna cellulosilytica.
